# Dioxin degradation - Vibrio sp. EJY3
KEGG pathway vej00621
Organism: Vibrio sp. EJY3 (Prokaryotes > Bacteria > other Gammaproteobacteria > Vibrio)
Genes are placed on KEGG's reference pathway by orthology. The organism may not use every step.
Class: Metabolism > Xenobiotics biodegradation and metabolism

Reactions:
2-Hydroxy-2,4-pentadienoate => 4-Hydroxy-2-oxopentanoate. 2-Hydroxy-2,4-pentadienoate + H2O <=> 4-Hydroxy-2-oxopentanoate (R02601, EC 4.2.1.80). Catalysed by 2-keto-4-pentenoate hydratase: mhpD (VEJY3_06795).
4-Hydroxy-2-oxopentanoate => Pyruvate + Acetaldehyde. Acetaldehyde + Pyruvate <=> 4-Hydroxy-2-oxopentanoate (R00750, EC 4.1.3.39). Catalysed by 4-hydroxy 2-oxovalerate aldolase: VEJY3_06805.
Acetaldehyde => Acetyl-CoA. Acetaldehyde + CoA + NAD+ <=> Acetyl-CoA + NADH + H+ (R00228, EC 1.2.1.10). Catalysed by acetaldehyde dehydrogenase: VEJY3_06800.
